Organism: Gossypium hirsutum
Source: MapMan bin assignment (PLAZA 5.0)

Genes assigned to this bin (6):
Gohir.A09G029900, Gohir.A11G066000, Gohir.A12G170500, Gohir.D09G029600, Gohir.D11G070200, Gohir.D12G173700

MapMan bin: DNA damage response > DNA damage sensing and signalling > DNA damage response regulator (SOG1)
Identifier: 14.1.2
Parent bin: DNA damage response > DNA damage sensing and signalling
